MapMan bin: Protein biosynthesis > organelle machinery > plastidial ribosome biogenesis > rRNA maturation > 16S-rRNA maturation factor (RAP)
Species: Spirodela polyrhiza
Database: MapMan bin assignment (MapMan store resource 545)
Identifier: 17.6.2.1.7
Parent bin: Protein biosynthesis > organelle machinery > plastidial ribosome biogenesis > rRNA maturation

Genes assigned to this bin (1):
- spipo9g0048800
